L-tryptophan degradation via kynurenine pathway in Streptomonospora salina

Class: Amino-acid degradation. Proteins placed by automatic annotation (unreviewed entries).

Sub-pathway: L-kynurenine from L-tryptophan
Step 1 of 2: tryptophan 2,3-dioxygenase (EC 1.13.11.11). Genes: kynA (HNR25_004268, A0A841E951)
  L-tryptophan + O2 = N-formyl-L-kynurenine [RHEA:24536]
